External stimuli response > salinity > gibberellin-abscisic acid signalling pathways crosstalk > ubiquitin protein ligase (XERICO)
Trochodendron aralioides, MapMan bin assignment (PLAZA 5.0)

Identifier: 26.6.2.2
Parent bin: External stimuli response > salinity > gibberellin-abscisic acid signalling pathways crosstalk

Genes assigned to this bin (1):
- TAR627G0589
